Organism: Oryza sativa Kitaake
Source: MapMan bin assignment (PLAZA 5.0)

Transporter (1):
OsKitaake02g017900

MapMan bin: Phytohormone action > salicylic acid > transport
Identifier: 11.8.4
Parent bin: Phytohormone action > salicylic acid
Child terms with annotated genes: Phytohormone action > salicylic acid > transport > salicylic acid transporter (EDS5) (1)
